L-proline biosynthesis in Flavobacterium fryxellicola

Class: Amino-acid biosynthesis. Proteins placed by automatic annotation (unreviewed entries).

Sub-pathway: L-glutamate 5-semialdehyde from L-glutamate
Step 1 of 2: glutamate 5-kinase (EC 2.7.2.11). Genes: proB (FBFR_03020, A0A167YRL0)
  L-glutamate + ATP = L-glutamyl 5-phosphate + ADP [RHEA:14877]
Step 2 of 2: glutamate-5-semialdehyde dehydrogenase (EC 1.2.1.41). Genes: proA (FBFR_03015, A0A167YRK3)
  L-glutamate 5-semialdehyde + phosphate + NADP(+) = L-glutamyl 5-phosphate + NADPH + H(+) [RHEA:19541]

Sub-pathway: L-proline from L-glutamate 5-semialdehyde
Step 1 of 1: pyrroline-5-carboxylate reductase (EC 1.5.1.2). Genes: proC (FBFR_07740, A0A167XPS6)
  L-proline + NAD(+) = (S)-1-pyrroline-5-carboxylate + NADH + 2 H(+) [RHEA:14105]
  L-proline + NADP(+) = (S)-1-pyrroline-5-carboxylate + NADPH + 2 H(+) [RHEA:14109]

Not placed at a step:
Other members. Genes: rocD (FBFR_06620, A0A167Y7Y7)
